Disease: Trigonocephaly 1
Species: Mus musculus
Database: Rat Genome Database disease ontology annotations
Identifier: DOID:9008388
Synonyms: TRIGNO1
Parent terms: is a Nonsyndromic Trigonocephaly
Evidence codes: ISO sequence orthology

Genes annotated directly (1):
- Fgfr1 (fibroblast growth factor receptor 1): ISO from OMIM; ISO from ClinVar PMID:10861678
